Organism: Flavobacterium limnosediminis JC2902. Proteins placed by automatic annotation (unreviewed entries).

Member: UDP-3-O-(3-hydroxymyristoyl)glucosamine N-acyltransferase (EC 2.3.1.191). Genes: lpxD (FLJC2902T_21530, V6SKS2)
  a UDP-3-O-[(3R)-3-hydroxyacyl]-alpha-D-glucosamine + a (3R)-hydroxyacyl-[ACP] = a UDP-2-N,3-O-bis[(3R)-3-hydroxyacyl]-alpha-D-glucosamine + holo-[ACP] + H(+) [RHEA:53836]

Pathway: LPS lipid A biosynthesis (bacterial outer membrane biogenesis) in Flavobacterium limnosediminis JC2902.
